# One carbon pool by folate - Sulfurihydrogenibium sp. YO3AOP1
KEGG pathway sul00670
Organism: Sulfurihydrogenibium sp. YO3AOP1 (Prokaryotes > Bacteria > Aquificota > Sulfurihydrogenibium)
Genes are placed on KEGG's reference pathway by orthology. The organism may not use every step.
Class: Metabolism > Metabolism of cofactors and vitamins

[C1-unit interconversion, prokaryotes (module M00140, partly present)]
(1) Tetrahydrofolate <=> 5,10-Methylenetetrahydrofolate. 5,10-Methylenetetrahydrofolate + Glycine + H2O <=> Tetrahydrofolate + L-Serine (R00945, EC 2.1.2.1). Catalysed by glycine hydroxymethyltransferase: SYO3AOP1_1025.
(2) 5,10-Methylenetetrahydrofolate <=> 5,10-Methenyltetrahydrofolate. 5,10-Methylenetetrahydrofolate + NADP+ <=> 5,10-Methenyltetrahydrofolate + NADPH (R01220, EC 1.5.1.5). Catalysed by methylenetetrahydrofolate dehydrogenase (NADP+) / methenyltetrahydrofolate cyclohydrolase: SYO3AOP1_1067.
(3) 5,10-Methenyltetrahydrofolate <=> 10-Formyltetrahydrofolate. 5,10-Methenyltetrahydrofolate + H2O <=> 10-Formyltetrahydrofolate + H+ (R01655, EC 3.5.4.9). Catalysed by methylenetetrahydrofolate dehydrogenase (NADP+) / methenyltetrahydrofolate cyclohydrolase: SYO3AOP1_1067.
(4) 10-Formyltetrahydrofolate <=> Tetrahydrofolate. Reaction R00943. No gene is listed for this step.

[Further reactions]
- 5,10-Methylenetetrahydrofolate <=> Tetrahydrofolate. 5,10-Methylenetetrahydrofolate + dUMP + NADPH + H+ <=> Tetrahydrofolate + dTMP + NADP+ (R06613, EC 2.1.1.148). Catalysed by thymidylate synthase (FAD): SYO3AOP1_0919.
- 5,10-Methylenetetrahydrofolate => 5-Methyltetrahydrofolate. 5-Methyltetrahydrofolate + NAD+ <=> 5,10-Methylenetetrahydrofolate + NADH + H+ (R07168, EC 1.5.1.54). Catalysed by methylenetetrahydrofolate reductase (NADH): SYO3AOP1_0477.
- Folinic acid => 5,10-Methenyltetrahydrofolate. ATP + Folinic acid + H+ <=> ADP + Orthophosphate + 5,10-Methenyltetrahydrofolate (R02301, EC 6.3.3.2). Catalysed by 5-formyltetrahydrofolate cyclo-ligase: SYO3AOP1_1682.
- 5,10-Methenyltetrahydrofolate => Tetrahydrofolate. 5'-Phosphoribosylglycinamide + 5,10-Methenyltetrahydrofolate + H2O <=> 5'-Phosphoribosyl-N-formylglycinamide + Tetrahydrofolate (R04326, EC 2.1.2.2). Catalysed by phosphoribosylglycinamide formyltransferase 1: SYO3AOP1_0643.
- 10-Formyltetrahydrofolate => Tetrahydrofolate. L-Methionyl-tRNA + 10-Formyltetrahydrofolate <=> Tetrahydrofolate + N-Formylmethionyl-tRNA (R03940, EC 2.1.2.9). Catalysed by methionyl-tRNA formyltransferase: SYO3AOP1_0864.
- 10-Formyltetrahydrofolate <=> Tetrahydrofolate. 10-Formyltetrahydrofolate + 5'-Phosphoribosylglycinamide <=> Tetrahydrofolate + 5'-Phosphoribosyl-N-formylglycinamide (R04325, EC 2.1.2.2). Catalysed by phosphoribosylglycinamide formyltransferase 1: SYO3AOP1_0643.
- 10-Formyltetrahydrofolate <=> Tetrahydrofolate. 10-Formyltetrahydrofolate + 1-(5'-Phosphoribosyl)-5-amino-4-imidazolecarboxamide <=> Tetrahydrofolate + 1-(5'-Phosphoribosyl)-5-formamido-4-imidazolecarboxamide (R04560, EC 2.1.2.3). Catalysed by phosphoribosylaminoimidazolecarboxamide formyltransferase / IMP cyclohydrolase: SYO3AOP1_1066.
